Ligand: B6SSX2
Organism: Zea mays

Receptors in cell-cell communication lists:
- B4FQE2: listed by PlantPhoneDB; from orthologs
- B6TVQ5: listed by PlantPhoneDB; from orthologs
- LOC103632803: listed by PlantPhoneDB; from orthologs
- NIT2: listed by PlantPhoneDB; from orthologs